Bacillus mycoides JAS014
========================

Carbohydrate-active enzymes of this genome, by CAZy family (locus or protein name [GenBank protein]).
Taxonomy ID: 1405
Lineage: cellular organisms; Bacteria; Bacillati; Bacillota; Bacilli; Caryophanales; Bacillaceae; Bacillus; Bacillus cereus group
Glycoside Hydrolases (GH) in 33 proteins; GlycosylTransferases (GT) in 45 proteins; Carbohydrate Esterases (CE) in 14 proteins; Carbohydrate-Binding Modules (CBM) in 13 proteins

GH1
  EXW53_14685 [QWH38043.1]
  EXW53_23210 (AscB) [QWH39631.1]
  EXW53_18070 [QWH38655.1]
  EXW53_23215 (AscB) [QWH39632.1]
GH3
  EXW53_14325 [QWH37976.1]
GH4
  EXW53_08170 [QWH41656.1]
  EXW53_25095 (CelF) [QWH39961.1]
GH13
  EXW53_05820 [QWH41216.1]
  EXW53_19360 [QWH38903.1]
  EXW53_16820 (AmyS) [QWH38420.1]
  EXW53_02115 [QWH40561.1]
  EXW53_03150 (TreC) [QWH40740.1]
GH23
  EXW53_08490 [QWH41715.1]
GH25
  EXW53_11345 [QWH42243.1]
  EXW53_17545 [QWH38556.1]
  EXW53_04105 [QWH40899.1]
GH36
  EXW53_08165 [QWH41655.1]
GH73
  EXW53_04545 [QWH40983.1]
GH101
  EXW53_09875 [QWH41973.1]
GH112
  EXW53_09840 (GnpA) [QWH41966.1]
GH113
  EXW53_15445 [QWH38181.1]
GH126
  EXW53_25170 [QWH39974.1]
GH170
  EXW53_04245 [QWH40927.1]
  EXW53_04075 [QWH40893.1]
  EXW53_04045 [QWH40887.1]
GHnc
  EXW53_09670 [QWH41934.1]
  EXW53_26250 [QWH40184.1]
  EXW53_17705 [QWH38587.1]
GT1
  EXW53_13390 [QWH37799.1]
  EXW53_12975 [QWH42531.1]
GT2
  EXW53_25385 [QWH40017.1]
  EXW53_25250 [QWH39990.1]
  EXW53_17725 [QWH38591.1]
  EXW53_04475 [QWH40970.1]
  EXW53_26160 [QWH40167.1]
  EXW53_04470 [QWH40969.1]
  EXW53_25395 [QWH40019.1]
  EXW53_26150 [QWH40165.1]
  EXW53_17690 [QWH38585.1]
  EXW53_17745 [QWH38595.1]
GT2+GT2
  EXW53_02485 [QWH40629.1]
  EXW53_02470 [QWH40626.1]
GT4
  EXW53_26120 [QWH40159.1]
  EXW53_17715 [QWH38589.1]
  EXW53_26270 (PelF) [QWH40188.1]
  EXW53_17695 [QWH38586.1]
  EXW53_23015 [QWH39593.1]
  EXW53_17750 [QWH38596.1]
  EXW53_17755 [QWH38597.1]
  EXW53_17710 [QWH38588.1]
  EXW53_07755 (BshA) [QWH41581.1]
  EXW53_17730 [QWH38592.1]
  EXW53_25380 [QWH40016.1]
GT5
  EXW53_23590 (GlgA) [QWH42733.1]
GT26
  EXW53_26115 [QWH40158.1]
  EXW53_13765 [QWH37873.1]
GT28
  EXW53_18830 (MurG) [QWH38802.1]
  EXW53_20575 [QWH39131.1]
  EXW53_18005 [QWH38644.1]
  EXW53_02505 [QWH40633.1]
GT32
  EXW53_17735 [QWH38593.1]
GT35
  EXW53_23585 (GlgP) [QWH39705.1]
GT51
  EXW53_25895 [QWH40116.1]
  EXW53_11400 [QWH42254.1]
  EXW53_07820 [QWH41594.1]
  EXW53_07340 [QWH41504.1]
  EXW53_05420 [QWH41142.1]
  EXW53_02745 [QWH40662.1]
GT119
  EXW53_18835 (SpovE) [QWH38803.1]
  EXW53_19015 (FtsW) [QWH38834.1]
  EXW53_20105 [QWH39046.1]
  EXW53_06100 [QWH41270.1]
GT122
  EXW53_17740 [QWH38594.1]
CE4
  EXW53_25070 [QWH39956.1]
  EXW53_09630 [QWH41927.1]
  EXW53_15930 [QWH38257.1]
  EXW53_26655 [QWH42860.1]
  EXW53_18295 [QWH38699.1]
  EXW53_09680 [QWH41936.1]
  EXW53_02380 (PdaA) [QWH40609.1]
  EXW53_09090 [QWH41828.1]
  EXW53_14065 [QWH37928.1]
  EXW53_00870 (PdaB) [QWH40368.1]
  EXW53_17270 (PdaB) [QWH38504.1]
CE9
  EXW53_19575 (NagA) [QWH42704.1]
  EXW53_09860 (NagA) [QWH41970.1]
CE14
  EXW53_07750 (Bshb1) [QWH41580.1]
CBM32
  EXW53_27180 [QWH42812.1]
CBM34+GH13
  EXW53_19355 [QWH38902.1]
CBM41+CBM48+GH13
  EXW53_12550 (PulA) [QWH42455.1]
CBM48+GH13
  EXW53_23605 (GlgB) [QWH39708.1]
CBM50
  EXW53_07495 [QWH41534.1]
  EXW53_21575 (SpoviD) [QWH39323.1]
  EXW53_21415 (ExsA) [QWH39292.1]
  EXW53_07460 [QWH41528.1]
CBM50+CBM50
  EXW53_18080 [QWH38657.1]
CBM50+CBM50+GH18
  EXW53_17215 [QWH38494.1]
CBM68+CBM48+GH13
  EXW53_22750 (PulA) (fragment) [QWH42729.1]